tRNA modification in Fervidibacillus albus MEBiC13591

Genome GCF_026547225.1 (Bacilli); 33 of 67 orthologous groups present.

- DusA, tRNA-dihydrouridine synthase (COG0042; EC 1.3.1.91): OE104_RS13120 (WP_275417244.1, 331 aa)
- MiaA, tRNA A37 N6-isopentenylltransferase MiaA (COG0324; EC 2.5.1.75): OE104_RS05680 (WP_275418604.1, 310 aa)
- MiaB, tRNA A37 methylthiotransferase MiaB (COG0621; EC 2.8.4.3): OE104_RS03285 (WP_275418153.1, 452 aa), OE104_RS05650 (WP_275419084.1, 510 aa)
- TsaB, tRNA A37 threonylcarbamoyladenosine modification protein TsaB (COG1214): OE104_RS11720 (WP_275417021.1, 232 aa)
- TsaC, tRNA A37 threonylcarbamoyladenosine synthetase subunit TsaC/SUA5/YrdC (COG0009; EC 2.7.7.87): OE104_RS14190 (WP_275417433.1, 365 aa)
- TsaD, tRNA A37 threonylcarbamoyltransferase TsaD (COG0533; EC 2.3.1.234): OE104_RS11710 (WP_275417020.1, 341 aa)
- TsaE, tRNA A37 threonylcarbamoyladenosine biosynthesis protein TsaE (COG0802): OE104_RS11725 (WP_275417022.1, 155 aa)
- TcdA, tRNA A37 threonylcarbamoyladenosine dehydratase (COG1179): OE104_RS02780 (WP_275418065.1, 252 aa)
- TrmB, tRNA G46 N7-methylase TrmB (COG0220; EC 2.1.1.33): OE104_RS01695 (WP_275417868.1, 218 aa)
- TrmD, tRNA G37 N-methylase TrmD (COG0336; EC 2.1.1.228): OE104_RS05090 (WP_275418492.1, 244 aa)
- MnmA, tRNA U34 2-thiouridine synthase MnmA/TrmU, contains the PP-loop ATPase domain (COG0482; EC 2.8.1.13): OE104_RS02800 (WP_275419036.1, 358 aa)
- MnmE, tRNA U34 5-carboxymethylaminomethyl modifying GTPase MnmE/TrmE (COG0486): OE104_RS13550 (WP_275419188.1, 459 aa)
- MnmG, tRNA U34 5-carboxymethylaminomethyl modifying enzyme MnmG/GidA (COG0445): OE104_RS13555 (WP_275417318.1, 631 aa)
- PcnB, tRNA nucleotidyltransferase/poly(A) polymerase (COG0617; EC 2.7.7.72): OE104_RS04460 (WP_275418372.1, 395 aa)
- QueA, S-adenosylmethionine:tRNA-ribosyltransferase-isomerase (queuine synthetase) (COG0809; EC 2.4.99.17): OE104_RS02680 (WP_275418047.1, 343 aa)
- QueG, Epoxyqueuosine reductase QueG (queuosine biosynthesis) (COG1600; EC 1.17.99.6): OE104_RS00890 (WP_275417747.1, 381 aa)
- SpoU, tRNA G18 (ribose-2'-O)-methylase SpoU (COG0566; EC 2.1.1.34): OE104_RS02320 (WP_275417983.1, 259 aa), OE104_RS12970 (WP_275417230.1, 247 aa)
- TadA, tRNA(Arg) A34 adenosine deaminase TadA (COG0590; EC 3.5.4.33): OE104_RS13450 (WP_275417299.1, 161 aa)
- RluF, tRNA(Tyr)-35 pseudouridylate synthase RluF (COG1187): OE104_RS01650 (WP_275417859.1, 241 aa), OE104_RS04130 (WP_275418310.1, 243 aa)
- Tgt, Queuine/archaeosine tRNA-ribosyltransferase (COG0343; EC 2.4.2.29): OE104_RS02685 (WP_275418048.1, 379 aa)
- TilS, tRNA(Ile)-lysidine synthase TilS/MesJ or tRNA-C32 2-thiocytidine synthase TtcA (COG0037; EC 6.3.4.19;EC 2.8.1.-): OE104_RS13165 (WP_275417252.1, 456 aa)
- TmcAL, tRNA(Met) C34-N4-acetylcytidine synthase TmcAL (COG1323; EC 6.3.4.-): OE104_RS04670 (WP_275418412.1, 406 aa)
- Trm4, tRNA-C34 or C48 C5-methylase Trm4/Trm9 (COG0144; EC:2.1.1.229;EC 2.1.1.-): OE104_RS04910 (WP_275418458.1, 447 aa), OE104_RS07100 (WP_275418882.1, 458 aa)
- TrmA, tRNA/tmRNA/rRNA uracil-C5-methylase, TrmA/RlmC/RlmD family (COG2265; EC 2.1.1.35;EC 2.1.1.189;EC 2.1.1.190): OE104_RS09465 (WP_275419137.1, 471 aa), OE104_RS10310 (WP_275416774.1, 459 aa), OE104_RS11350 (WP_275416958.1, 456 aa)
- CmoM, tRNA-U34 5-carboxymethoxyuridine methylase CmoM (COG2227; EC:2.1.1.-): OE104_RS03195 (WP_275418138.1, 248 aa)
- TapT, tRNA-U47 aminocarboxypropyltransferase TapT (COG1187; EC:2.5.1.25): OE104_RS01650 (WP_275417859.1, 241 aa), OE104_RS04130 (WP_275418310.1, 243 aa)
- TrmK, tRNA-A22 N1-methylase (COG2384; EC 2.1.1.217): OE104_RS03425 (WP_275418179.1, 240 aa)
- TrmL, tRNA(Leu) C34 or U34 (ribose-2'-O)-methylase TrmL, contains SPOUT domain (COG0219; EC 2.1.1.207): OE104_RS00900 (WP_275417749.1, 157 aa)
- TrmN6, tRNA1(Val) A37 N6-methylase TrmN6 (COG4123; EC 2.1.1.223): OE104_RS13330 (WP_275417281.1, 245 aa)
- TrmR, tRNA 5-hydroxyU34 O-methylase TrmR/YrrM (COG4122; EC 2.1.1.-): OE104_RS02845 (WP_275418075.1, 217 aa)
- Trm14, tRNA-G6 N2-methylase Trm14 (COG0116; EC 2.1.1.256): OE104_RS07245 (WP_275419103.1, 381 aa)
- TruA, tRNA-U38,U39,U40 pseudouridine synthase TruA (COG0101; EC 5.4.99.12): OE104_RS12720 (WP_275417182.1, 246 aa)
- TruB, tRNA-U55 pseudouridine synthase TruB (COG0130; EC 5.4.99.25): OE104_RS05420 (WP_275418559.1, 308 aa)
Not found in this genome: MiaE (COG4445), Bud32 (COG3642), Pcc1 (COG2892), Trm11 (COG1041), MnmC (COG4121), QueC (COG0603), QueD (COG0720), QueE (COG0602), QueFC (COG0780), CCA1 (COG1746), Cgi121 (COG1617), Gcd14 (COG2519), Pus10 (COG1258), SEN2 (COG1676), SelU (COG2603), Tan1 (COG1818), Thg1 (COG4021), TiaS (COG1571), TmcA (COG1444), Trl1 (COG5324), Trm5 (COG2520), Trm7 (COG0293), TrmFO (COG1206), TrmJ (COG0565), Dcm (COG0270), CmoB (COG0500), TrmO (COG1720), TrmY (COG1901), Trm1 (COG1867), Trm10 (COG2419), TruD (COG0585), Tyw1 (COG0731), Tyw3 (COG1590),  (COG2117)
